# Protein biosynthesis > ribosome biogenesis > small ribosomal subunit (SSU) > SSU processome > pre-40S ribosomal subunit nuclear assembly > UtpC module

Organism: Erigeron canadensis
Source: MapMan bin assignment (PLAZA 5.0)

Protein biosynthesis > ribosome biogenesis > small ribosomal subunit (SSU) > SSU processome > pre-40S ribosomal subunit nuclear assembly > UtpC module > assembly factor (UTP22) (1):
ECA232G2226

Protein biosynthesis > ribosome biogenesis > small ribosomal subunit (SSU) > SSU processome > pre-40S ribosomal subunit nuclear assembly > UtpC module > assembly factor (RRP7) (1):
- ECA240G3626

Identifier: 17.1.3.2.1.4
Parent bin: Protein biosynthesis > ribosome biogenesis > small ribosomal subunit (SSU) > SSU processome > pre-40S ribosomal subunit nuclear assembly
Child terms with annotated genes: Protein biosynthesis > ribosome biogenesis > small ribosomal subunit (SSU) > SSU processome > pre-40S ribosomal subunit nuclear assembly > UtpC module > assembly factor (UTP22) (1); Protein biosynthesis > ribosome biogenesis > small ribosomal subunit (SSU) > SSU processome > pre-40S ribosomal subunit nuclear assembly > UtpC module > assembly factor (RRP7) (1)
